Cellular respiration > oxidative phosphorylation > NADH dehydrogenase complex > assembly > assembly factor (CIAF1)
Magnolia biondii, MapMan bin assignment (PLAZA 5.0)

Identifier: 2.4.1.5.1
Parent bin: Cellular respiration > oxidative phosphorylation > NADH dehydrogenase complex > assembly

Genes assigned to this bin (1):
- MBI03_g11314_MAGBIO
